Organism: Lacrimispora xylanisolvens. Proteins placed by automatic annotation (unreviewed entries).

Sub-pathway: IMP from hypoxanthine
Step 1 of 1: hypoxanthine phosphoribosyltransferase (EC 2.4.2.8). Genes: BXY41_101142 (A0A2S6HY56)
  GMP + diphosphate = guanine + 5-phospho-alpha-D-ribose 1-diphosphate [RHEA:25424]
  IMP + diphosphate = hypoxanthine + 5-phospho-alpha-D-ribose 1-diphosphate [RHEA:17973]

Pathway: IMP biosynthesis via salvage pathway (purine metabolism) in Lacrimispora xylanisolvens.
